IMP biosynthesis via de novo pathway in Candidatus Borkfalkia ceftriaxoniphila

Class: Purine metabolism. Proteins placed by automatic annotation (unreviewed entries).

Sub-pathway: N(1)-(5-phospho-D-ribosyl)glycinamide from 5-phospho-alpha-D-ribose 1-diphosphate
Step 1 of 2: amidophosphoribosyltransferase (EC 2.4.2.14). Genes: purF (ESZ91_10090, A0A4Q2K4X1), ESZ91_00720 (A0A4Q2KC39)
  5-phospho-beta-D-ribosylamine + L-glutamate + diphosphate = 5-phospho-alpha-D-ribose 1-diphosphate + L-glutamine + H2O [RHEA:14905]
Step 2 of 2: phosphoribosylamine--glycine ligase (EC 6.3.4.13). Genes: purD (ESZ91_10115, A0A4Q2K8R5)
  5-phospho-beta-D-ribosylamine + glycine + ATP = N(1)-(5-phospho-beta-D-ribosyl)glycinamide + ADP + phosphate + H(+) [RHEA:17453]

Sub-pathway: N(2)-formyl-N(1)-(5-phospho-D-ribosyl)glycinamide from N(1)-(5-phospho-D-ribosyl)glycinamide (10-formyl THF route)
Step 1 of 1: phosphoribosylglycinamide formyltransferase 1 (EC 2.1.2.2). Genes: purN (ESZ91_10100, A0A4Q2K7W3)
  N(1)-(5-phospho-beta-D-ribosyl)glycinamide + (6R)-10-formyltetrahydrofolate = N(2)-formyl-N(1)-(5-phospho-beta-D-ribosyl)glycinamide + (6S)-5,6,7,8-tetrahydrofolate + H(+) [RHEA:15053]

Sub-pathway: 5-amino-1-(5-phospho-D-ribosyl)imidazole from N(2)-formyl-N(1)-(5-phospho-D-ribosyl)glycinamide
Step 2 of 2: phosphoribosylformylglycinamidine cyclo-ligase (EC 6.3.3.1). Genes: purM (ESZ91_10095, A0A4Q2K7J5)
  2-formamido-N(1)-(5-O-phospho-beta-D-ribosyl)acetamidine + ATP = 5-amino-1-(5-phospho-beta-D-ribosyl)imidazole + ADP + phosphate + H(+) [RHEA:23032]

Sub-pathway: 5-amino-1-(5-phospho-D-ribosyl)imidazole-4-carboxylate from 5-amino-1-(5-phospho-D-ribosyl)imidazole (N5-CAIR route)
Step 2 of 2: 5-(carboxyamino)imidazole ribonucleotide mutase (EC 5.4.99.18). Genes: purE (ESZ91_10080, A0A4V1QUN0)
  5-carboxyamino-1-(5-phospho-D-ribosyl)imidazole + H(+) = 5-amino-1-(5-phospho-D-ribosyl)imidazole-4-carboxylate [RHEA:13193]

Sub-pathway: 5-amino-1-(5-phospho-D-ribosyl)imidazole-4-carboxamide from 5-amino-1-(5-phospho-D-ribosyl)imidazole-4-carboxylate
Step 1 of 2: phosphoribosylaminoimidazolesuccinocarboxamide synthase (EC 6.3.2.6). Genes: purC (ESZ91_10085, A0A4Q2K7C7)
  5-amino-1-(5-phospho-D-ribosyl)imidazole-4-carboxylate + L-aspartate + ATP = (2S)-2-[5-amino-1-(5-phospho-beta-D-ribosyl)imidazole-4-carboxamido]succinate + ADP + phosphate + 2 H(+) [RHEA:22628]
Step 2 of 2: adenylosuccinate lyase (EC 4.3.2.2). Genes: ESZ91_11235 (A0A4Q2K4J7)
  (2S)-2-[5-amino-1-(5-phospho-beta-D-ribosyl)imidazole-4-carboxamido]succinate = 5-amino-1-(5-phospho-beta-D-ribosyl)imidazole-4-carboxamide + fumarate [RHEA:23920]
  N(6)-(1,2-dicarboxyethyl)-AMP = fumarate + AMP [RHEA:16853]
